Organism: Calamus simplicifolius
Source: MapMan bin assignment (PLAZA 5.0)

Genes assigned to this bin (2):
- CALSI_Maker00037722
- CALSI_Maker00032488

MapMan bin: Lipid metabolism > phytosterol biosynthesis > plant sterol pathway > sterol C-22 desaturase
Identifier: 5.5.1.9
Parent bin: Lipid metabolism > phytosterol biosynthesis > plant sterol pathway
